Organism: Halosimplex carlsbadense 2-9-1. Proteins placed by automatic annotation (unreviewed entries).

Sub-pathway: L-glutamate from L-proline
Step 1 of 2: proline dehydrogenase (EC 1.5.5.2). Genes: C475_07450 (M0CYL7)
  L-proline + a quinone = (S)-1-pyrroline-5-carboxylate + a quinol + H(+) [RHEA:23784]

Pathway: L-proline degradation into L-glutamate (amino-acid degradation) in Halosimplex carlsbadense 2-9-1.
